One subsystem of ecModel (Yeast-Species-GEMs, ec_Komagataella_pastoris_GEM), a genome-scale metabolic model of Komagataella pastoris (genes given as their S. cerevisiae orthologs): 104 reactions and 34 genes.

- 3-methyl-2-oxobutanoate + H+ + 3.7037e-08 prot_Q07471 -> carbon dioxide + isobutyraldehyde in the cytoplasm. 3-methyl-2-oxobutanoate decarboxylase (No1), encoded by THI3 [YDL080C].
- H+ + isobutyraldehyde + NADH -> pmet_r_0182 in the cytoplasm. aldehyde dehydrogenase (isobutyl alcohol, NAD) (arm), encoded by ADH3 [YMR083W] or SFA1 [YDL168W].
- 1.6876e-07 prot_P07246 + pmet_r_0182 -> isobutanol + NAD in the cytoplasm. aldehyde dehydrogenase (isobutyl alcohol, NAD) (No1), encoded by ADH3 [YMR083W].
- 1.2626e-09 prot_P32771 + pmet_r_0182 -> isobutanol + NAD in the cytoplasm. aldehyde dehydrogenase (isobutyl alcohol, NAD) (No2), encoded by SFA1 [YDL168W].
- H+ + isobutyraldehyde + NADPH + 1.7581e-06 prot_P25377 -> isobutanol + NADP(+) in the cytoplasm. aldehyde dehydrogenase (isobutyl alcohol, NADP) (No1), encoded by ADH7 [YCR105W].
- acetaldehyde + H2O + NADP(+) + 7.7375e-06 prot_P40047 -> acetate + 2 H+ + NADPH in the cytoplasm. aldehyde dehydrogenase (acetaldehyde, NADP) (No1), encoded by ALD5 [YER073W].
- acetate + ATP + coenzyme A + 2.9551e-08 prot_Q01574 -> acetyl-CoA + AMP + diphosphate in the cytoplasm. acetyl-CoA synthetase (No1), encoded by ACS1 [YAL054C].
- H2O + indol-3-ylacetaldehyde + NADP(+) + 5.2411e-06 prot_P40047 -> 2 H+ + indole-3-acetate + NADPH in the cytoplasm. aldehyde dehydrogenase (indole-3-acetaldehyde, NADP) (No1), encoded by ALD5 [YER073W].
- (S)-3-methyl-2-oxopentanoate + H+ + 3.7037e-08 prot_Q07471 -> 2-methylbutanal + carbon dioxide in the cytoplasm. 3-methyl-2-oxopentanoate decarboxylase (No1), encoded by THI3 [YDL080C].
- 2-methylbutanal + H+ + NADH -> pmet_r_0166 in the cytoplasm. aldehyde dehydrogenase (2-methylbutanol, NAD) (arm), encoded by ADH3 [YMR083W] or SFA1 [YDL168W].
- 1.6876e-07 prot_P07246 + pmet_r_0166 -> 2-methylbutanol + NAD in the cytoplasm. aldehyde dehydrogenase (2-methylbutanol, NAD) (No1), encoded by ADH3 [YMR083W].
- pmet_r_0166 + 1.2626e-09 prot_P32771 -> 2-methylbutanol + NAD in the cytoplasm. aldehyde dehydrogenase (2-methylbutanol, NAD) (No2), encoded by SFA1 [YDL168W].
- 2-methylbutanal + H+ + NADPH -> pmet_r_0168 in the cytoplasm. aldehyde dehydrogenase (2-methylbutanol, NADP) (arm), encoded by ADH7 [YCR105W] or GCY1 [YOR120W].
- pmet_r_0168 + 1.7581e-06 prot_P25377 -> 2-methylbutanol + NADP(+) in the cytoplasm. aldehyde dehydrogenase (2-methylbutanol, NADP) (No1), encoded by ADH7 [YCR105W].
- 1.3741e-05 prot_P14065 + pmet_r_0168 -> 2-methylbutanol + NADP(+) in the cytoplasm. aldehyde dehydrogenase (2-methylbutanol, NADP) (No2), encoded by GCY1 [YOR120W].
- 4-methyl-2-oxopentanoate + H+ + 3.268e-05 prot_Q07471 -> 3-methylbutanal + carbon dioxide in the cytoplasm. 4-methyl-2-oxopentanoate decarboxylase (No1), encoded by THI3 [YDL080C].
- 3-methylbutanal + H+ + NADH -> pmet_r_0179 in the cytoplasm. aldehyde dehydrogenase (isoamyl alcohol, NAD) (arm), encoded by ADH3 [YMR083W] or SFA1 [YDL168W].
- 1.6876e-07 prot_P07246 + pmet_r_0179 -> isoamylol + NAD in the cytoplasm. aldehyde dehydrogenase (isoamyl alcohol, NAD) (No1), encoded by ADH3 [YMR083W].
- 1.2626e-09 prot_P32771 + pmet_r_0179 -> isoamylol + NAD in the cytoplasm. aldehyde dehydrogenase (isoamyl alcohol, NAD) (No2), encoded by SFA1 [YDL168W].
- 3-methylbutanal + H+ + NADPH + 2.8993e-08 prot_P25377 -> isoamylol + NADP(+) in the cytoplasm. aldehyde dehydrogenase (isoamyl alcohol, NADP) (No1), encoded by ADH7 [YCR105W].
- acetate [nucleus] + ATP [nucleus] + coenzyme A [nucleus] + 2.9551e-08 prot_Q01574 [cytoplasm] -> acetyl-CoA [nucleus] + AMP [nucleus] + diphosphate [nucleus]. acetyl-CoA synthetase nuclear (No1), encoded by ACS1 [YAL054C].
- acetaldehyde [mitochondrion] + H+ [mitochondrion] + NADH [mitochondrion] + 7.9365e-08 prot_P07246 [cytoplasm] -> ethanol [mitochondrion] + NAD [mitochondrion]. mitochondrial alcohol dehydrogenase (No1), encoded by ADH3 [YMR083W].
- 2-methylbutanal [mitochondrion] + H+ [mitochondrion] + NADH [mitochondrion] + 1.6876e-07 prot_P07246 [cytoplasm] -> 2-methylbutanol [mitochondrion] + NAD [mitochondrion]. aldehyde dehydrogenase (2-methylbutanol, NAD) (No1), encoded by ADH3 [YMR083W].
- H+ + NADH + phenylacetaldehyde -> pmet_r_0169 in the cytoplasm. aldehyde dehydrogenase (2-phenylethanol, NAD) (arm), encoded by ADH3 [YMR083W] or SFA1 [YDL168W].
- 1.6876e-07 prot_P07246 + pmet_r_0169 -> 2-phenylethanol + NAD in the cytoplasm. aldehyde dehydrogenase (2-phenylethanol, NAD) (No1), encoded by ADH3 [YMR083W].
- 1.2626e-09 prot_P32771 + pmet_r_0169 -> 2-phenylethanol + NAD in the cytoplasm. aldehyde dehydrogenase (2-phenylethanol, NAD) (No2), encoded by SFA1 [YDL168W].
- H+ [mitochondrion] + NADH [mitochondrion] + phenylacetaldehyde [mitochondrion] + 1.6876e-07 prot_P07246 [cytoplasm] -> 2-phenylethanol [mitochondrion] + NAD [mitochondrion]. aldehyde dehydrogenase (2-phenylethanol, NAD) (No1), encoded by ADH3 [YMR083W].
- H+ + NADPH + phenylacetaldehyde + 1.7581e-06 prot_P25377 -> 2-phenylethanol + NADP(+) in the cytoplasm. aldehyde dehydrogenase (2-phenylethanol, NADP) (No1), encoded by ADH7 [YCR105W].
- 3-aminopropanal + H2O + NAD -> pmet_r_0172 in the cytoplasm. aldehyde dehydrogenase (3-aminopropanal, NAD) (arm), encoded by HFD1 [YMR110C] or ALD2 [YMR170C].
- pmet_r_0172 + 1.1574e-06 prot_Q04458 -> beta-alanine + 2 H+ + NADH in the cytoplasm. aldehyde dehydrogenase (3-aminopropanal, NAD) (No1), encoded by HFD1 [YMR110C].
- pmet_r_0172 + 1.1574e-06 prot_P47771 -> beta-alanine + 2 H+ + NADH in the cytoplasm. aldehyde dehydrogenase (3-aminopropanal, NAD) (No2), encoded by ALD2 [YMR170C].
- acetaldehyde [mitochondrion] + H2O [mitochondrion] + NAD [mitochondrion] + 7.7375e-06 prot_P40047 [cytoplasm] -> acetate [mitochondrion] + 2 H+ [mitochondrion] + NADH [mitochondrion]. aldehyde dehydrogenase (acetylaldehyde, NAD) (No1), encoded by ALD5 [YER073W].
- acetate [mitochondrion] + ATP [mitochondrion] + coenzyme A [mitochondrion] + 2.9551e-08 prot_Q01574 [cytoplasm] -> acetyl-CoA [mitochondrion] + AMP [mitochondrion] + diphosphate [mitochondrion]. acetyl-CoA synthetase (No1), encoded by ACS1 [YAL054C].
- acetaldehyde [mitochondrion] + H2O [mitochondrion] + NADP(+) [mitochondrion] + 7.7375e-06 prot_P40047 [cytoplasm] -> acetate [mitochondrion] + 2 H+ [mitochondrion] + NADPH [mitochondrion]. aldehyde dehydrogenase (acetylaldehyde, NADP) (No1), encoded by ALD5 [YER073W].
- H2O [mitochondrion] + indol-3-ylacetaldehyde [mitochondrion] + NAD [mitochondrion] + 5.2411e-06 prot_P40047 [cytoplasm] -> 2 H+ [mitochondrion] + indole-3-acetate [mitochondrion] + NADH [mitochondrion]. aldehyde dehydrogenase (indole-3-acetaldehyde, NAD) (No1), encoded by ALD5 [YER073W].
- H2O [mitochondrion] + indol-3-ylacetaldehyde [mitochondrion] + NADP(+) [mitochondrion] + 5.2411e-06 prot_P40047 [cytoplasm] -> 2 H+ [mitochondrion] + indole-3-acetate [mitochondrion] + NADPH [mitochondrion]. aldehyde dehydrogenase (indole-3-acetaldehyde, NADP) (No1), encoded by ALD5 [YER073W].
- 3-methylbutanal [mitochondrion] + H+ [mitochondrion] + NADH [mitochondrion] + 1.6876e-07 prot_P07246 [cytoplasm] -> isoamylol [mitochondrion] + NAD [mitochondrion]. aldehyde dehydrogenase (isoamyl alcohol, NAD) (No1), encoded by ADH3 [YMR083W].
- H+ [mitochondrion] + isobutyraldehyde [mitochondrion] + NADH [mitochondrion] + 1.6876e-07 prot_P07246 [cytoplasm] -> isobutanol [mitochondrion] + NAD [mitochondrion]. aldehyde dehydrogenase (isobutyl alcohol, NAD) (No1), encoded by ADH3 [YMR083W].
- H2O + NAD + phenylacetaldehyde + 5.5556e-06 prot_P47771 -> 2 H+ + NADH + phenylacetic acid in the cytoplasm. aldehyde dehydrogenase (phenylacetaldehyde, NAD) (No1), encoded by ALD2 [YMR170C].
- H+ [mitochondrion] + indol-3-ylacetaldehyde [mitochondrion] + NADH [mitochondrion] + 1.6876e-07 prot_P07246 [cytoplasm] -> NAD [mitochondrion] + tryptophol [mitochondrion]. aldehyde dehydrogenase (tryptophol, NAD) (No1), encoded by ADH3 [YMR083W].
- 4-aminobutanal [mitochondrion] + H2O [mitochondrion] + NAD [mitochondrion] + 5.2411e-06 prot_P40047 [cytoplasm] -> gamma-aminobutyrate [mitochondrion] + 2 H+ [mitochondrion] + NADH [mitochondrion]. Aminobutyraldehyde dehydrogenase (No1), encoded by ALD5 [YER073W].
- formaldehyde + glutathione + NAD + 0.00017361 prot_P32771 -> H+ + NADH + S-formylglutathione in the cytoplasm. formaldehyde dehydrogenase (No1), encoded by SFA1 [YDL168W].
- ATP + D-fructose + 4.4587e-06 prot_P04807 -> ADP + D-fructose 6-phosphate + H+ in the cytoplasm. hexokinase (D-fructose:ATP) (No1), encoded by HXK2 [YGL253W].
- ATP + D-fructose 6-phosphate + 7.7809e-07 prot_P16861 -> ADP + D-fructose 1,6-bisphosphate + H+ in the cytoplasm. phosphofructokinase (No1), encoded by PFK1 [YGR240C].
- D-fructose 1,6-bisphosphate + H2O + 4.7322e-06 prot_P09201 -> D-fructose 6-phosphate + phosphate in the cytoplasm. fructose-bisphosphatase (No1), encoded by FBP1 [YLR377C].
- D-fructose 6-phosphate + 4.2735e-07 prot_P12709 -> D-glucose 6-phosphate in the cytoplasm. glucose-6-phosphate isomerase (reversible) (No1), encoded by PGI1 [YBR196C].
- D-glucose 6-phosphate + 1.0046e-07 prot_P12709 -> D-fructose 6-phosphate in the cytoplasm. glucose-6-phosphate isomerase (No1), encoded by PGI1 [YBR196C].
- D-glucose 6-phosphate + 6.9793e-07 prot_P33401 -> D-glucose 1-phosphate in the cytoplasm. phosphoglucomutase (No1), encoded by PGM1 [YKL127W].
- D-glucose 1-phosphate + 6.9793e-07 prot_P33401 -> D-glucose 6-phosphate in the cytoplasm. phosphoglucomutase (reversible) (No1), encoded by PGM1 [YKL127W].
- D-fructose 1,6-bisphosphate + 4.3066e-06 prot_P14540 -> dihydroxyacetone phosphate + glyceraldehyde 3-phosphate in the cytoplasm. fructose-bisphosphate aldolase (No1), encoded by FBA1 [YKL060C].
- dihydroxyacetone phosphate + 3.4722e-07 prot_P00942 -> glyceraldehyde 3-phosphate in the cytoplasm. triose-phosphate isomerase (No1), encoded by TPI1 [YDR050C].
- glyceraldehyde 3-phosphate + NAD + phosphate + 6.2846e-07 prot_P00358 -> 1,3-bisphospho-D-glycerate + H+ + NADH in the cytoplasm. glyceraldehyde-3-phosphate dehydrogenase (No1), encoded by TDH2 [YJR009C].
- 1,3-bisphospho-D-glycerate + 8.6806e-08 prot_P00950 -> 2,3-bisphospho-D-glyceric acid + H+ in the cytoplasm. diphosphoglyceromutase (No1), encoded by GPM1 [YKL152C].
- 2,3-bisphospho-D-glyceric acid + H+ + 8.6806e-08 prot_P00950 -> 1,3-bisphospho-D-glycerate in the cytoplasm. diphosphoglyceromutase (reversible) (No1), encoded by GPM1 [YKL152C].
- 1,3-bisphospho-D-glycerate + ADP + 1.055e-07 prot_P00560 -> 3-phosphonato-D-glycerate(3-) + ATP in the cytoplasm. phosphoglycerate kinase (No1), encoded by PGK1 [YCR012W].
- 3-phosphonato-D-glycerate(3-) -> pmet_r_0893 in the cytoplasm. phosphoglycerate mutase (arm), encoded by YOR283W or GPM1 [YKL152C].
- pmet_r_0893 + 3.5162e-11 prot_Q12040 -> 2-phospho-D-glyceric acid in the cytoplasm. phosphoglycerate mutase (No1), encoded by YOR283W.
- 2-phospho-D-glyceric acid + 1.2077e-06 prot_P0CX11 -> H2O + phosphoenolpyruvate in the cytoplasm. enolase (No1), encoded by ERR2 [YPL281C].
- ADP + H+ + phosphoenolpyruvate + 8.6697e-08 prot_P52489 -> ATP + pyruvate in the cytoplasm. pyruvate kinase (No1), encoded by PYK2 [YOR347C].
- H+ + pyruvate + 5.7156e-07 prot_Q07471 -> acetaldehyde + carbon dioxide in the cytoplasm. pyruvate decarboxylase (No1), encoded by THI3 [YDL080C].
- 2 acetaldehyde + 3.7037e-08 prot_Q07471 -> (R)-acetoin in the cytoplasm. acetaldehyde condensation (No1), encoded by THI3 [YDL080C].
- acetaldehyde + H+ + pyruvate + 5.7156e-07 prot_Q07471 -> (R)-acetoin + carbon dioxide in the cytoplasm. pyruvate decarboxylase (acetoin-forming) (No1), encoded by THI3 [YDL080C].
- acetaldehyde + H+ + NADH + 7.9365e-08 prot_P07246 -> ethanol + NAD in the cytoplasm. alcohol dehydrogenase, (acetaldehyde to ethanol) (No1), encoded by ADH3 [YMR083W].
- ethanol + NAD + 9.2593e-08 prot_P07246 -> acetaldehyde + H+ + NADH in the cytoplasm. alcohol dehydrogenase (ethanol to acetaldehyde) (No1), encoded by ADH3 [YMR083W].
- acetaldehyde + H2O + NAD -> pmet_r_2116 in the cytoplasm. acetaldehyde dehydrogenase (arm), encoded by HFD1 [YMR110C] or ALD2 [YMR170C] or ALD5 [YER073W].
- 1.1574e-06 prot_Q04458 + pmet_r_2116 -> acetate + H+ + NADH in the cytoplasm. acetaldehyde dehydrogenase (No1), encoded by HFD1 [YMR110C].
- 1.1574e-06 prot_P47771 + pmet_r_2116 -> acetate + H+ + NADH in the cytoplasm. acetaldehyde dehydrogenase (No2), encoded by ALD2 [YMR170C].
- 7.7375e-06 prot_P40047 + pmet_r_2116 -> acetate + H+ + NADH in the cytoplasm. acetaldehyde dehydrogenase (No3), encoded by ALD5 [YER073W].
- H2O + phosphoenolpyruvate + 8.1531e-06 prot_P0CX11 -> 2-phospho-D-glyceric acid in the cytoplasm. enolase (reversible) (No1), encoded by ERR2 [YPL281C].
- 2-phospho-D-glyceric acid -> pmet_r_0893_REV in the cytoplasm. phosphoglycerate mutase (reversible) (arm), encoded by YOR283W or GPM1 [YKL152C].
- 3.5162e-11 prot_Q12040 + pmet_r_0893_REV -> 3-phosphonato-D-glycerate(3-) in the cytoplasm. phosphoglycerate mutase (reversible) (No1), encoded by YOR283W.
- 3-phosphonato-D-glycerate(3-) + ATP + 3.0325e-07 prot_P00560 -> 1,3-bisphospho-D-glycerate + ADP in the cytoplasm. phosphoglycerate kinase (reversible) (No1), encoded by PGK1 [YCR012W].
- 1,3-bisphospho-D-glycerate + H+ + NADH + 3.7742e-06 prot_P00358 -> glyceraldehyde 3-phosphate + NAD + phosphate in the cytoplasm. glyceraldehyde-3-phosphate dehydrogenase (reversible) (No1), encoded by TDH2 [YJR009C].
- dihydroxyacetone phosphate + glyceraldehyde 3-phosphate + 0.13889 prot_P14540 -> D-fructose 1,6-bisphosphate in the cytoplasm. fructose-bisphosphate aldolase (reversible) (No1), encoded by FBA1 [YKL060C].
- glyceraldehyde 3-phosphate + 1.7944e-10 prot_P00942 -> dihydroxyacetone phosphate in the cytoplasm. triose-phosphate isomerase (reversible) (No1), encoded by TPI1 [YDR050C].
- D-glyceraldehyde + dihydroxyacetone phosphate + 0.13889 prot_P14540 -> D-fructose 1-phosphate in the cytoplasm. D-fructose 1-phosphate D-glyceraldehyde-3-phosphate-lyase (reversible) (No1), encoded by FBA1 [YKL060C].
- D-fructose 1-phosphate + 4.5687e-05 prot_P14540 -> D-glyceraldehyde + dihydroxyacetone phosphate in the cytoplasm. D-fructose 1-phosphate D-glyceraldehyde-3-phosphate-lyase (No1), encoded by FBA1 [YKL060C].
- D-erythrose 4-phosphate + dihydroxyacetone phosphate + 0.13889 prot_P14540 -> sedoheptulose 1,7-bisphosphate in the cytoplasm. sedoheptulose 1,7-bisphosphate D-glyceraldehyde-3-phosphate-lyase (reversible) (No1), encoded by FBA1 [YKL060C].
- sedoheptulose 1,7-bisphosphate + 0.092593 prot_P14540 -> D-erythrose 4-phosphate + dihydroxyacetone phosphate in the cytoplasm. sedoheptulose 1,7-bisphosphate D-glyceraldehyde-3-phosphate-lyase (No1), encoded by FBA1 [YKL060C].
- sedoheptulose 1,7-bisphosphate + 6.6138e-05 prot_P36136 -> phosphate + sedoheptulose 7-phosphate in the cytoplasm. sedoheptulose bisphosphatase (No1), encoded by SHB17 [YKR043C].
- ATP + sedoheptulose 7-phosphate + 7.7809e-07 prot_P16861 -> ADP + H+ + sedoheptulose 1,7-bisphosphate in the cytoplasm. phosphofructokinase (s7p) (No1), encoded by PFK1 [YGR240C].
- 8.6806e-08 prot_P00950 + pmet_r_0893_REV -> 3-phosphonato-D-glycerate(3-) in the cytoplasm. phosphoglycerate mutase (reversible) (No2), encoded by GPM1 [YKL152C].
- 8.6806e-08 prot_P00950 + pmet_r_0893 -> 2-phospho-D-glyceric acid in the cytoplasm. phosphoglycerate mutase (No2), encoded by GPM1 [YKL152C].
- ATP + D-glucose -> pmet_r_0534 in the cytoplasm. hexokinase (D-glucose:ATP) (arm), encoded by EMI2 [YDR516C] or HXK2 [YGL253W].
- pmet_r_0534 + 1.8618e-07 prot_Q04409 -> ADP + D-glucose 6-phosphate + H+ in the cytoplasm. hexokinase (D-glucose:ATP) (No1), encoded by EMI2 [YDR516C].
- 5.7475e-07 prot_P04807 + pmet_r_0534 -> ADP + D-glucose 6-phosphate + H+ in the cytoplasm. hexokinase (D-glucose:ATP) (No2), encoded by HXK2 [YGL253W].
- ATP + D-mannose + 4.4587e-06 prot_P04807 -> ADP + D-mannose 6-phosphate + H+ in the cytoplasm. hexokinase (D-mannose:ATP) (No1), encoded by HXK2 [YGL253W].
- H+ + indole-3-pyruvate + 5.144e-05 prot_Q07471 -> carbon dioxide + indol-3-ylacetaldehyde in the cytoplasm. indole-3-pyruvate decarboxylase (No1), encoded by THI3 [YDL080C].
- H+ + indol-3-ylacetaldehyde + NADH -> pmet_r_0186 in the cytoplasm. aldehyde dehydrogenase (tryptophol, NAD) (arm), encoded by ADH3 [YMR083W] or SFA1 [YDL168W].
- 1.6876e-07 prot_P07246 + pmet_r_0186 -> NAD + tryptophol in the cytoplasm. aldehyde dehydrogenase (tryptophol, NAD) (No1), encoded by ADH3 [YMR083W].
- 1.2626e-09 prot_P32771 + pmet_r_0186 -> NAD + tryptophol in the cytoplasm. aldehyde dehydrogenase (tryptophol, NAD) (No2), encoded by SFA1 [YDL168W].
- ATP + oxaloacetate + 7.3099e-06 prot_P10963 -> ADP + carbon dioxide + phosphoenolpyruvate in the cytoplasm. phosphoenolpyruvate carboxykinase (No1), encoded by PCK1 [YKR097W].
- coenzyme A [mitochondrion] + NAD [mitochondrion] + pyruvate [mitochondrion] + 5.7156e-07 prot_P09624 [cytoplasm] + 5.7156e-07 prot_P12695 [cytoplasm] + 5.7156e-07 prot_P16387 [cytoplasm] + 5.7156e-07 prot_P16451 [cytoplasm] + 5.7156e-07 prot_P32473 [cytoplasm] -> acetyl-CoA [mitochondrion] + carbon dioxide [mitochondrion] + NADH [mitochondrion]. pyruvate dehydrogenase (No1), encoded by PDB1 [YBR221C] and PDA1 [YER178W] and LPD1 [YFL018C] and PDX1 [YGR193C] and LAT1 [YNL071W].
- dihydrolipoamide [mitochondrion] + NAD [mitochondrion] + 3.0899e-07 prot_P09624 [cytoplasm] + 3.0899e-07 prot_P19262 [cytoplasm] + 3.0899e-07 prot_P20967 [cytoplasm] -> H+ [mitochondrion] + lipoamide [mitochondrion] + NADH [mitochondrion]. glycine-cleavage complex (lipoamide) (No1), encoded by KGD2 [YDR148C] and LPD1 [YFL018C] and KGD1 [YIL125W].
- 2-oxoglutarate [mitochondrion] + H+ [mitochondrion] + lipoamide [mitochondrion] + 4.2801e-07 prot_P09624 [cytoplasm] + 4.2801e-07 prot_P19262 [cytoplasm] + 4.2801e-07 prot_P20967 [cytoplasm] -> carbon dioxide [mitochondrion] + S(8)-succinyldihydrolipoamide [mitochondrion]. oxoglutarate dehydrogenase (lipoamide) (No1), encoded by KGD2 [YDR148C] and LPD1 [YFL018C] and KGD1 [YIL125W].
- coenzyme A [mitochondrion] + S(8)-succinyldihydrolipoamide [mitochondrion] + 3.0899e-07 prot_P09624 [cytoplasm] + 3.0899e-07 prot_P19262 [cytoplasm] + 3.0899e-07 prot_P20967 [cytoplasm] -> dihydrolipoamide [mitochondrion] + succinyl-CoA [mitochondrion]. oxoglutarate dehydrogenase (dihydrolipoamide S-succinyltransferase) (No1), encoded by KGD2 [YDR148C] and LPD1 [YFL018C] and KGD1 [YIL125W].
- alpha-D-ribose 1-phosphate(2-) -> pmet_r_0907 in the cytoplasm. phosphopentomutase (arm), encoded by PGM1 [YKL127W] or PRM15 [YMR278W].
- 6.9793e-07 prot_P33401 + pmet_r_0907 -> ribose-5-phosphate in the cytoplasm. phosphopentomutase (No1), encoded by PGM1 [YKL127W].
- ribose-5-phosphate -> pmet_r_0907_REV in the cytoplasm. phosphopentomutase (reversible) (arm), encoded by PGM1 [YKL127W] or PRM15 [YMR278W].
- 6.9793e-07 prot_P33401 + pmet_r_0907_REV -> alpha-D-ribose 1-phosphate(2-) in the cytoplasm. phosphopentomutase (reversible) (No1), encoded by PGM1 [YKL127W].
- 1.6057e-06 prot_Q03262 + pmet_r_0907_REV -> alpha-D-ribose 1-phosphate(2-) in the cytoplasm. phosphopentomutase (reversible) (No2), encoded by PRM15 [YMR278W].
- pmet_r_0907 + 1.6057e-06 prot_Q03262 -> ribose-5-phosphate in the cytoplasm. phosphopentomutase (No2), encoded by PRM15 [YMR278W].
- UDP-D-glucose + 1.6835e-08 prot_P04397 -> UDP-D-galactose in the cytoplasm. UDPglucose 4-epimerase (No1), encoded by GAL10 [YBR019C].
- UDP-D-galactose + 1.6835e-08 prot_P04397 -> UDP-D-glucose in the cytoplasm. UDPglucose 4-epimerase (reversible) (No1), encoded by GAL10 [YBR019C].

Genes: THI3, ACS1, ADH3, SFA1, ADH7, GCY1, HFD1, ALD2, ALD5, FBA1, GPM1, ERR2, FBP1, PGI1, TDH2, KGD2, LPD1, KGD1, HXK2, EMI2, PCK1, PFK1, PGM1, PGK1, YOR283W, PRM15, PDB1, PDA1, PDX1, LAT1, PYK2, TPI1, GAL10, SHB17

Subsystem: Gluconeogenesis